L-arginine biosynthesis in Vallitalea guaymasensis

Class: Amino-acid biosynthesis. Proteins placed by automatic annotation (unreviewed entries).

Sub-pathway: N(2)-acetyl-L-ornithine from L-glutamate
Step 1 of 4: amino-acid N-acetyltransferase (EC 2.3.1.1); glutamate N-acetyltransferase (EC 2.3.1.35). Genes: argJ (HYG85_19450, A0A8J8MDJ3)
  L-glutamate + acetyl-CoA = N-acetyl-L-glutamate + CoA + H(+) [RHEA:24292]
  N(2)-acetyl-L-ornithine + L-glutamate = N-acetyl-L-glutamate + L-ornithine [RHEA:15349]
Step 2 of 4: acetylglutamate kinase (EC 2.7.2.8). Genes: argB (HYG85_19455, A0A8J8MDP3)
  N-acetyl-L-glutamate + ATP = N-acetyl-L-glutamyl 5-phosphate + ADP [RHEA:14629]
Step 3 of 4: N-acetyl-gamma-glutamyl-phosphate reductase (EC 1.2.1.38). Genes: argC (HYG85_19445, A0A8J8MDJ8)
  N-acetyl-L-glutamate 5-semialdehyde + phosphate + NADP(+) = N-acetyl-L-glutamyl 5-phosphate + NADPH + H(+) [RHEA:21588]
Step 4 of 4: acetylornithine transaminase (EC 2.6.1.11). Genes: argD (HYG85_19460, A0A8J8MDS1)
  N(2)-acetyl-L-ornithine + 2-oxoglutarate = N-acetyl-L-glutamate 5-semialdehyde + L-glutamate [RHEA:18049]

Sub-pathway: carbamoyl phosphate from bicarbonate
Step 1 of 1: carbamoyl-phosphate synthase (glutamine-hydrolyzing) (EC 6.3.5.5). Genes: carA (HYG85_19465, A0A8J8ME52), carA (HYG85_05425, A0A8J8SB96)
  hydrogencarbonate + L-glutamine + 2 ATP + H2O = carbamoyl phosphate + L-glutamate + 2 ADP + phosphate + 2 H(+) [RHEA:18633]
  L-glutamine + H2O = L-glutamate + NH4(+) [RHEA:15889]
Step 1 of 1: carbamoyl-phosphate synthase (glutamine-hydrolyzing) (EC 6.3.5.5); carbamoyl-phosphate synthase (ammonia) (EC 6.3.4.16). Genes: carB (HYG85_19470, A0A8J8MDM3), carB (HYG85_05420, A0A8J8SB53)
  hydrogencarbonate + L-glutamine + 2 ATP + H2O = carbamoyl phosphate + L-glutamate + 2 ADP + phosphate + 2 H(+) [RHEA:18633]
  hydrogencarbonate + NH4(+) + 2 ATP = carbamoyl phosphate + 2 ADP + phosphate + 2 H(+) [RHEA:18029]

Sub-pathway: L-arginine from L-ornithine and carbamoyl phosphate
Step 2 of 3: argininosuccinate synthase (EC 6.3.4.5). Genes: argG (HYG85_19435, A0A8J8MDD7)
  L-citrulline + L-aspartate + ATP = 2-(N(omega)-L-arginino)succinate + AMP + diphosphate + H(+) [RHEA:10932]
Step 3 of 3: argininosuccinate lyase (EC 4.3.2.1). Genes: argH (HYG85_19430, A0A8J8MDS5)
  2-(N(omega)-L-arginino)succinate = fumarate + L-arginine [RHEA:24020]

Not placed at a step:
Other members. Genes: argR (HYG85_19900, A0A8J8SDT8)
